Organism: Pisum sativum
Source: MapMan bin assignment (PLAZA 5.0)

Pre-assembly (18):
Psat1g047920, Psat2g182760, Psat3g075960, Psat3g165760, Psat4g010400, Psat4g020520, Psat4g048080, Psat4g122280, Psat4g122680, Psat4g130000, Psat4g130160, Psat4g142640, Psat5g020280, Psat5g279520, Psat6g012400, Psat7g112240, Psat7g123440, Psat7g130280

Transamidase complex (6):
Psat3g147960 Psat4g067760 Psat0s4043g0080 Psat1g054440 Psat1g082240 Psat4g199920

MapMan bin: Protein modification > lipidation > glycophosphatidylinositol (GPI) anchor addition
Identifier: 18.3.4
Parent bin: Protein modification > lipidation
Child terms with annotated genes: Protein modification > lipidation > glycophosphatidylinositol (GPI) anchor addition > GPI pre-assembly (18); Protein modification > lipidation > glycophosphatidylinositol (GPI) anchor addition > GPI transamidase complex (6)
